Nucleotide Salvage Pathway in Lactobacillus oryzae JCM 18671 SG293
Subsystem of EMBL GEMs Lactobacillus oryzae JCM 18671 SG293, a genome-scale metabolic model of Lactobacillus oryzae JCM 18671 SG293. It holds 76 reactions and 32 genes.
The model file names no subsystems; reactions are grouped by the subsystem or pathway that their identifiers have in BiGG, VMH, KEGG or MetaCyc, so a group may be only a fragment of its pathway.

- 2',3'-Cyclic UMP + H2O → 3'-UMP + H+ in the periplasm. 2',3'-cyclic-nucleotide phosphodiesterase (UMP) (periplasm) (EC 3.1.4.16), encoded by WP_034527912.1.
- 3'-UMP + H2O → Phosphate + Uridine in the periplasm. 3'-nucleotidase (UMP) (periplasm) (EC 3.1.3.6), encoded by WP_034527912.1.
- 2',3'-Cyclic CMP + H2O → 3'-cmp + H+ in the periplasm. 2',3'-cyclic-nucleotide phosphodiesterase (CMP) (periplasm) (EC 3.1.4.16), encoded by WP_034527912.1.
- 3'-cmp + H2O → Cytidine + Phosphate in the periplasm. 3'-nucleotidase (CMP) (periplasm) (EC 3.1.3.6), encoded by WP_034527912.1.
- 2',3'-Cyclic AMP + H2O → 3'-AMP + H+ in the periplasm. 2',3'-cyclic-nucleotide phosphodiesterase (AMP) (periplasm) (EC 3.1.4.16), encoded by WP_034527912.1.
- 3'-AMP + H2O → Adenosine + Phosphate in the periplasm. 3'-nucleotidase (AMP) (periplasm) (EC 3.1.3.6), encoded by WP_034527912.1.
- 2',3'-Cyclic GMP + H2O → 3'-GMP + H+ in the periplasm. 2',3'-cyclic-nucleotide phosphodiesterase (GMP) (periplasm) (EC 3.1.4.16), encoded by WP_034527912.1.
- 3'-GMP + H2O → Guanosine + Phosphate in the periplasm. 3'-nucleotidase (GMP) (periplasm) (EC 3.1.3.6), encoded by WP_034527912.1.
- AMP + ATP ⇌ 2 ADP in the cytosol. Adenylate kinase (EC 2.7.4.3), encoded by WP_034528200.1.
- ATP + H+ + H2O → ITP + Ammonium in the cytosol. ATP amine hydrolysis (spontaneous) (EC 3.5.4.18), spontaneous (no gene).
- H2O + ITP → H+ + IDP + Phosphate in the cytosol. Nucleoside-triphosphatase (ITP) (EC 3.6.1.5), encoded by WP_034525562.1.
- H2O + ITP → H+ + IMP + Diphosphate in the cytosol. Nucleoside triphosphate pyrophosphorylase (itp) (EC 3.6.1.8), encoded by WP_034528033.1.
- Cytosine + H+ + H2O → Ammonium + Uracil in the cytosol. Cytosine deaminase (EC 3.5.4.1), encoded by WP_034528822.1 or WP_034529585.1.
- Deoxyuridine + Phosphate ⇌ 2-Deoxy-D-ribose 1-phosphate + Uracil in the cytosol. Deoxyuridine phosphorylase (EC 2.4.2.4), encoded by WP_034529056.1.
- Deoxyadenosine + Phosphate ⇌ 2-Deoxy-D-ribose 1-phosphate + Adenine in the cytosol. Purine-nucleoside phosphorylase (Deoxyadenosine) (EC 2.4.2.1), encoded by WP_034529054.1.
- Deoxyguanosine + Phosphate ⇌ 2-Deoxy-D-ribose 1-phosphate + Guanine in the cytosol. Purine-nucleoside phosphorylase (Deoxyguanosine) (EC 2.4.2.4), encoded by WP_034529054.1.
- Deoxyinosine + Phosphate ⇌ 2-Deoxy-D-ribose 1-phosphate + Hypoxanthine in the cytosol. Purine-nucleoside phosphorylase (Deoxyinosine) (EC 2.4.2.4), encoded by WP_034529054.1.
- Phosphate + Thymidine ⇌ 2-Deoxy-D-ribose 1-phosphate + Thymine in the cytosol. Thymidine phosphorylase (EC 2.4.2.4), encoded by WP_034529056.1.
- Hypoxanthine + 5-Phospho-alpha-D-ribose 1-diphosphate → IMP + Diphosphate in the cytosol. Hypoxanthine phosphoribosyltransferase (Hypoxanthine) (EC 2.4.2.8), encoded by WP_034526507.1.
- Inosine + Phosphate ⇌ Hypoxanthine + Alpha-D-Ribose 1-phosphate in the cytosol. Purine-nucleoside phosphorylase (Inosine) (EC 2.4.2.15), encoded by WP_034529054.1.
- Adenosine + Phosphate ⇌ Adenine + Alpha-D-Ribose 1-phosphate in the cytosol. Purine-nucleoside phosphorylase (Adenosine) (EC 2.4.2.1), encoded by WP_034529054.1.
- Adenine + 5-Phospho-alpha-D-ribose 1-diphosphate → AMP + Diphosphate in the cytosol. Adenine phosphoribosyltransferase (EC 2.4.2.8), encoded by WP_034526576.1 or WP_034529378.1.
- Guanosine + Phosphate ⇌ Guanine + Alpha-D-Ribose 1-phosphate in the cytosol. Purine-nucleoside phosphorylase (Guanosine) (EC 2.4.2.15), encoded by WP_034529054.1.
- Guanine + H+ + H2O → Ammonium + Xanthine in the cytosol. Guanine deaminase (EC 3.5.4.3), encoded by WP_034526914.1.
- Phosphate + Xanthosine ⇌ Alpha-D-Ribose 1-phosphate + Xanthine in the cytosol. Purine-nucleoside phosphorylase (Xanthosine) (EC 2.4.2.1), encoded by WP_034529054.1.
- Phosphate + Uridine ⇌ Alpha-D-Ribose 1-phosphate + Uracil in the cytosol. Pyrimidine-nucleoside phosphorylase (uracil) (EC 2.4.2.3), encoded by WP_034529056.1.
- 5-Phospho-alpha-D-ribose 1-diphosphate + Uracil → Diphosphate + UMP in the cytosol. Uracil phosphoribosyltransferase (EC 2.4.2.9), encoded by WP_034527668.1 or WP_034529525.1.
- H2O + UMP → Phosphate + Uridine in the cytosol. 5'-nucleotidase (UMP) (EC 3.1.3.5), encoded by WP_034527912.1 or WP_081919922.1.
- ATP + Uridine → ADP + H+ + UMP in the cytosol. Uridine kinase  ATPUridine (EC 2.7.1.48), encoded by WP_034525650.1.
- ATP + UMP ⇌ ADP + UDP in the cytosol. UMP kinase (EC 2.7.4.4), encoded by WP_034526699.1 or WP_034528396.1.
- GTP + Uridine → GDP + H+ + UMP in the cytosol. Uridine kinase (GTP:Uridine) (EC 2.7.1.48), encoded by WP_034525650.1.
- 5-Phospho-alpha-D-ribose 1-diphosphate + Xanthine → Diphosphate + Xanthosine 5'-phosphate in the cytosol. Xanthine phosphoribosyltransferase (EC 2.4.2.8), encoded by WP_034528980.1.
- H2O + Xanthosine 5'-phosphate → Phosphate + Xanthosine in the cytosol. 5'-nucleotidase (XMP) (EC 3.1.3.5), encoded by WP_034527912.1.
- H2O + Xanthosine → D-Ribose + Xanthine in the cytosol. Xanthosine hydrolase (EC 3.2.2.1), encoded by WP_034527109.1.
- Guanine + 5-Phospho-alpha-D-ribose 1-diphosphate → GMP + Diphosphate in the cytosol. Guanine phosphoribosyltransferase (EC 2.4.2.8), encoded by WP_034526507.1 or WP_034526576.1 or WP_034529378.1.
- ATP + GMP ⇌ ADP + GDP in the cytosol. Guanylate kinase (GMP:ATP) (EC 2.7.4.8), encoded by WP_034525572.1 or WP_034527216.1.
- GMP + H2O → Guanosine + Phosphate in the cytosol. 5'-nucleotidase (GMP) (EC 3.1.3.5), encoded by WP_034527912.1.
- ATP + CMP ⇌ ADP + CDP in the cytosol. Cytidylate kinase (CMP) (EC 2.7.4.25), encoded by WP_034526699.1.
- CDP + Reduced thioredoxin → DCDP + H2O + Oxidized thioredoxin in the cytosol. Ribonucleoside-diphosphate reductase (CDP) (EC 1.17.4.1), encoded by WP_034528039.1 or (WP_034528814.1 and WP_034529343.1).
- ATP + DCMP ⇌ ADP + DCDP in the cytosol. Cytidylate kinase (dCMP) (EC 2.7.4.25), encoded by WP_034526699.1.
- ATP + DCDP ⇌ ADP + DCTP in the cytosol. Nucleoside-diphosphate kinase (ATP:dCDP) (EC 2.7.4.6), no gene assigned.
- ATP + DAMP ⇌ ADP + DADP in the cytosol. Deoxyadenylate kinase (EC 2.7.4.3), encoded by WP_034526687.1 or WP_034528200.1.
- DATP + H+ + H2O → DITP + Ammonium in the cytosol. DATP amine hydrolysis (spontaneous), spontaneous (no gene).
- DITP + H2O → DIMP + H+ + Diphosphate in the cytosol. Nucleoside triphosphate pyrophosphorylase (ditp) (EC 3.6.1.66), encoded by WP_034528033.1.
- DIMP + H2O → Deoxyinosine + Phosphate in the cytosol. 5'-nucleotidase (dIMP), no gene assigned.
- ATP + DGMP ⇌ ADP + DGDP in the cytosol. Deoxyguanylate kinase (dGMP:ATP) (EC 2.7.4.8), encoded by WP_034525572.1 or WP_034527216.1.
- ATP + DGDP ⇌ ADP + DGTP in the cytosol. Nucleoside-diphosphate kinase (ATP:dGDP) (EC 2.7.4.6), no gene assigned.
- GTP + H+ + H2O → Ammonium + XTP in the cytosol. GTP amine hydrolysis (spontaneous), spontaneous (no gene).
- H2O + XTP → H+ + Diphosphate + Xanthosine 5'-phosphate in the cytosol. Nucleoside triphosphate pyrophosphorylase (xtp) (EC 3.6.1.66), encoded by WP_034528033.1.
- H2O + Inosine → Hypoxanthine + D-Ribose in the cytosol. Inosine hydrolase (EC 3.2.2.8), encoded by WP_034527109.1.
- ATP + UDP ⇌ ADP + UTP in the cytosol. Nucleoside-diphosphate kinase (ATP:UDP) (EC 2.7.4.6), no gene assigned.
- ATP + H+ + Nicotinate D-ribonucleotide ⇌ Deamino-NAD+ + Diphosphate in the cytosol. Nicotinate-nucleotide adenylyltransferase (EC 2.7.7.18), encoded by WP_034525682.1.
- DCMP + H2O → Deoxycytidine + Phosphate in the cytosol. 5'-nucleotidase (dCMP) (EC 3.1.3.89), encoded by WP_034527912.1.
- CMP + H2O → Cytidine + Phosphate in the cytosol. 5'-nucleotidase (CMP) (EC 3.1.3.91), encoded by WP_034527912.1.
- ATP + Cytidine → ADP + CMP + H+ in the cytosol. ATP:cytidine 5'-phosphotransferase (EC 2.7.1.48), encoded by WP_034525650.1.
- Cytidine + GTP → CMP + GDP + H+ in the cytosol. Cytidine kinase (GTP) (EC 2.7.1.48), encoded by WP_034525650.1.
- DAMP + H2O → Deoxyadenosine + Phosphate in the cytosol. 5'-nucleotidase (dAMP) (EC 3.1.3.89), encoded by WP_034527912.1.
- AMP + H2O → Adenosine + Phosphate in the cytosol. 5'-nucleotidase (AMP) (EC 3.1.3.5), encoded by WP_034527912.1.
- Adenosine + ATP → ADP + AMP + H+ in the cytosol. Adenosine kinase (EC 2.7.1.74), encoded by WP_034525782.1.
- DGMP + H2O → Deoxyguanosine + Phosphate in the cytosol. 5'-nucleotidase (dGMP) (EC 3.1.3.89), encoded by WP_034527912.1.
- GTP + H2O → GDP + H+ + Phosphate in the cytosol. Nucleoside-triphosphatase (GTP) (EC 3.6.5.6), encoded by WP_034525562.1.
- CTP + H2O → CDP + H+ + Phosphate in the cytosol. Nucleoside-triphosphatase (CTP) (EC 3.6.1.5), encoded by WP_034525562.1.
- GDP + H+ + Phosphoenolpyruvate → GTP + Pyruvate in the cytosol. Pyruvate kinase(3) (EC 2.7.1.40), no gene assigned.
- ADP + Reduced thioredoxin → DADP + H2O + Oxidized thioredoxin in the cytosol. Ribonucleoside-diphosphate reductase (ADP) (EC 1.17.4.1), encoded by WP_034528039.1.
- GDP + Reduced thioredoxin → DGDP + H2O + Oxidized thioredoxin in the cytosol. Ribonucleoside-diphosphate reductase (GDP) (EC 1.17.4.1), encoded by WP_034528039.1 or (WP_034528814.1 and WP_034529343.1).
- Reduced thioredoxin + UDP → DUDP + H2O + Oxidized thioredoxin in the cytosol. Ribonucleoside-diphosphate reductase (UDP) (EC 1.17.4.1), encoded by WP_034528039.1.
- ATP + DUDP ⇌ ADP + DUTP in the cytosol. Nucleoside-diphosphate kinase (ATP:dUDP) (EC 2.7.4.6), no gene assigned.
- DUTP + H2O → DUMP + H+ + Diphosphate in the cytosol. DUTP diphosphatase (EC 3.6.1.23), encoded by WP_034528313.1.
- DUMP + H2O → Deoxyuridine + Phosphate in the cytosol. 5'-nucleotidase (dUMP) (EC 3.1.3.89), encoded by WP_034527912.1 or WP_081919922.1.
- ATP + Deoxyuridine → ADP + DUMP + H+ in the cytosol. Deoxyuridine kinase (ATP:Deoxyuridine) (EC 2.7.1.21), encoded by WP_034529549.1.
- DUMP + 5,10-Methylenetetrahydrofolate → 7,8-Dihydrofolate + DTMP in the cytosol. Thymidylate synthase (EC 2.1.1.45), encoded by WP_034526682.1.
- ATP + DTMP ⇌ ADP + DTDP in the cytosol. DTMP kinase (EC 2.7.4.9), encoded by WP_034528837.1.
- ATP + DTDP ⇌ ADP + DTTP in the cytosol. Nucleoside-diphosphate kinase (ATP:dTDP) (EC 2.7.4.6), no gene assigned.
- DTMP + H2O → Phosphate + Thymidine in the cytosol. 5'-nucleotidase (dTMP) (EC 3.1.3.89), encoded by WP_034527912.1 or WP_081919922.1.
- ATP + Thymidine → ADP + DTMP + H+ in the cytosol. Thymidine kinase (ATP:thymidine) (EC 2.7.1.21), encoded by WP_034529549.1.
- ATP + DUMP ⇌ ADP + DUDP in the cytosol. Uridylate kinase (dUMP) (EC 2.7.4.9), encoded by WP_034526699.1 or WP_034528396.1 or WP_034528837.1.

Genes: WP_034527912.1, WP_034528200.1, WP_034525782.1, WP_034526576.1, WP_034529378.1, WP_034528822.1, WP_034529585.1, WP_034525650.1, WP_034526699.1, WP_034526687.1, WP_034525572.1, WP_034527216.1, WP_034528837.1, WP_034529549.1, WP_034529056.1, WP_034528313.1, WP_034526914.1, WP_034526507.1, WP_034527109.1, WP_034525682.1, WP_081919922.1, WP_034525562.1, WP_034528033.1, WP_034529054.1, WP_034528039.1, WP_034528814.1, WP_034529343.1, WP_034526682.1, WP_034528396.1, WP_034527668.1, WP_034529525.1, WP_034528980.1